Adenosylcobalamin biosynthesis in Methanothermus fervidus DSM 2088

Class: Cofactor biosynthesis. Proteins placed by automatic annotation (unreviewed entries).

Sub-pathway: cob(II)yrinate a,c-diamide from sirohydrochlorin (anaerobic route)
Step 1 of 10: sirohydrochlorin cobaltochelatase (EC 4.99.1.3); sirohydrochlorin nickelchelatase (EC 4.99.1.11). Genes: cbiX (Mfer_0962, E3GVZ3)
  Co-sirohydrochlorin + 2 H(+) = sirohydrochlorin + Co(2+) [RHEA:15893]
  Ni-sirohydrochlorin + 2 H(+) = sirohydrochlorin + Ni(2+) [RHEA:52796]
Step 6 of 10: cobalt-precorrin-5B (C(1))-methyltransferase (EC 2.1.1.195). Genes: cbiD (Mfer_0682, E3GYU9)
  Co-precorrin-5B + S-adenosyl-L-methionine = Co-precorrin-6A + S-adenosyl-L-homocysteine [RHEA:26285]
Step 8 of 10: cobalt-precorrin-6B (C(15))-methyltransferase [decarboxylating] (EC 2.1.1.196). Genes: cbiT (Mfer_1287, E3GX78)
  Co-precorrin-6B + S-adenosyl-L-methionine = Co-precorrin-7 + S-adenosyl-L-homocysteine + CO2 [RHEA:36067]
Step 10 of 10: cobyrinate a,c-diamide synthase (glutamine-hydrolyzing) (EC 6.3.5.11); Ni-sirohydrochlorin a,c-diamide synthase (EC 6.3.5.12). Genes: cbiA (Mfer_0846, E3GZB2)
  cob(II)yrinate + 2 L-glutamine + 2 ATP + 2 H2O = cob(II)yrinate a,c diamide + 2 L-glutamate + 2 ADP + 2 phosphate + 2 H(+) [RHEA:26289]
  Ni-sirohydrochlorin + 2 L-glutamine + 2 ATP + 2 H2O = Ni-sirohydrochlorin a,c-diamide + 2 L-glutamate + 2 ADP + 2 phosphate + 2 H(+) [RHEA:52896]

Sub-pathway: adenosylcobalamin from cob(II)yrinate a,c-diamide
Step 7 of 7: adenosylcobinamide-GDP ribazoletransferase (EC 2.7.8.26). Genes: cobS (Mfer_0121, E3GX35)
  alpha-ribazole 5'-phosphate + adenosylcob(III)inamide-GDP = adenosylcob(III)alamin 5'-phosphate + GMP + H(+) [RHEA:23560]
  alpha-ribazole + adenosylcob(III)inamide-GDP = adenosylcob(III)alamin + GMP + H(+) [RHEA:16049]

Not placed at a step:
Other members. Genes: cbiN (Mfer_0952, E3GVY3), cobD (Mfer_1121, E3GWE8), Mfer_1185 (E3GWQ2), Mfer_0158 (E3GXC9), Mfer_0162 (E3GXD3), Mfer_0297 (E3GXR8), cobQ (Mfer_0413, E3GY33), Mfer_0592 (E3GYK9)
